A KEGG organism pathway
Organism: Candidatus Electrothrix sp. GW3-4 (Prokaryotes > Bacteria > Thermodesulfobacteriota > Electrothrix)
The steps and any description are KEGG's general ones. This genome's genes are matched to them by orthology.
Only part of this genome's gene assignments is listed here.

[Interactions and regulation (reference wiring, genes placed by orthology)]
  beta-Lactam antibiotics inhibits mrdA and WGN25_20240 [ftsI].

[Genes]
  WGN25_20240: PASTA domain-containing protein [K03587; EC 3.4.16.4]
  mrdA (WGN25_01765): penicillin-binding protein 2 [K05515; EC 3.4.16.4]

Name of this pathway: beta-Lactam resistance - Candidatus Electrothrix sp. GW3-4
KEGG pathway elgw01501
Class: Human Diseases > Drug resistance: antimicrobial
